Organism: Oryza alta
Source: MapMan bin assignment (PLAZA 5.0)

Subgroup 1 (18):
GWHGAZTO048642, GWHGAZTO000695, GWHGAZTO052849, GWHGAZTO072378, GWHGAZTO099241, GWHGAZTO020755, GWHGAZTO060801, GWHGAZTO008463, GWHGAZTO074433, GWHGAZTO045169, GWHGAZTO088468, GWHGAZTO092683, GWHGAZTO095240, GWHGAZTO039708, GWHGAZTO016952, GWHGAZTO024288, GWHGAZTO037667, GWHGAZTO086503

Subgroup 2 (12):
GWHGAZTO009991, GWHGAZTO048109, GWHGAZTO036635, GWHGAZTO038896, GWHGAZTO085533, GWHGAZTO015413, GWHGAZTO062229, GWHGAZTO087588, GWHGAZTO094685, GWHGAZTO046810, GWHGAZTO067391, GWHGAZTO093645

MapMan bin: Cell wall organisation > hemicellulose > heteromannan > biosynthesis > mannan synthase activities
Identifier: 21.2.3.1.1
Parent bin: Cell wall organisation > hemicellulose > heteromannan > biosynthesis
Child terms with annotated genes: Cell wall organisation > hemicellulose > heteromannan > biosynthesis > mannan synthase activities > mannan synthase (CSLA) (18); Cell wall organisation > hemicellulose > heteromannan > biosynthesis > mannan synthase activities > mannan synthase (CSLD) (12)
